cyanide degradation

Organism: Zea mays Ki11
Source: MaizeGDB_E2P2_Ki11 E2P2 pathway table (computationally predicted pathway/genome database)

Identifier: P401-PWY
Pathway class: Degradation/Utilization/Assimilation - Other
Linked pathways: 3-cyano-L-alanine -> cyanide detoxification I; hydrogen cyanide -> ethylene biosynthesis I (plants)
Evidence in the reference record: experimental
References: PMID 10889265, 16593463, 5784950

Summary (from the reference record of this pathway):
General background: Cyanide is a byproduct of the biosynthesis of the plant hormone ethylene. The oxidation of the immediate precursor of ethylene, i.e. 1-aminocyclopropane-1-carboxylic acid produces cyanide which is converted to β-cyanoalanine [PMID 16593463] which is channeled towards asparagine biosynthesis (see cyanide detoxification I). β-cyanoalanine has also been found to be an effective defense molecule against a variety of predators [PMID 5784950]. About the pathway: Because of the catalytic activity of β-cyanoalanine synthase cyanide does not accumulate in plants but is metabolized and directed towards the formation of L-asparagine. The enzyme catalyzing the formation of the non-protein amino acid beta-cyanoalanine from cysteine and cyanide, i.e. β-cyanoalanine synthase has been partially purified and characterized in spinach and <Arabidopsis thaliana [PMID 10889265].

Steps:
1. L-cysteine + hydrogen cyanide => hydrogen sulfide + 3-cyano-L-alanine + H+ (EC 4.4.1.9; L-3-CYANOALANINE-SYNTHASE-RXN)
   enzyme: L-3-cyanoalanine synthase, encoded by Zm00030ab088230, Zm00030ab379710

Genes (2): Zm00030ab088230, Zm00030ab379710
